L-histidine degradation into L-glutamate in Pararobbsia alpina

Class: Amino-acid degradation. Proteins placed by automatic annotation (unreviewed entries).

Sub-pathway: N-formimidoyl-L-glutamate from L-histidine
Step 1 of 3: histidine ammonia-lyase (EC 4.3.1.3). Genes: hutH (LMG28138_05112, A0A6S7C5R8)
  L-histidine = trans-urocanate + NH4(+) [RHEA:21232]
Step 2 of 3: urocanate hydratase (EC 4.2.1.49). Genes: hutU (LMG28138_05114, A0A6S7BJ00)
  4-imidazolone-5-propanoate = trans-urocanate + H2O [RHEA:13101]
Step 3 of 3: imidazolonepropionase (EC 3.5.2.7). Genes: hutI (LMG28138_05116, A0A6S7CZP8)
  4-imidazolone-5-propanoate + H2O = N-formimidoyl-L-glutamate [RHEA:23660]
